Organism: Mus musculus
Source: Rat Genome Database disease ontology annotations
Evidence codes: ISO sequence orthology

Genes annotated directly (1):
- Tbc1d4 (TBC1 domain family, member 4): ISO from OMIM; ISO from ClinVar PMID:25741868

Disease: Type 2 Diabetes Mellitus 5
Identifier: DOID:9005905
Synonyms: NIDDM5; noninsulin-dependent diabetes mellitus 5; T2D5; TBC1D4-RELATED CONDITION; type 2 diabetes 5
Parent terms: is a type 2 diabetes mellitus
